Organism: Micrococcus endophyticus. Proteins placed by automatic annotation (unreviewed entries).

Sub-pathway: succinyl-CoA from 2-oxoglutarate (dehydrogenase route)
Step 1 of 1: dihydrolipoyllysine-residue succinyltransferase (EC 2.3.1.61); oxoglutarate dehydrogenase (succinyl-transferring) (EC 1.2.4.2). Genes: HDA33_001079 (A0A7W9JIH6)
  N(6)-[(R)-dihydrolipoyl]-L-lysyl-[protein] + succinyl-CoA = N(6)-[(R)-S(8)-succinyldihydrolipoyl]-L-lysyl-[protein] + CoA [RHEA:15213]
  N(6)-[(R)-lipoyl]-L-lysyl-[protein] + 2-oxoglutarate + H(+) = N(6)-[(R)-S(8)-succinyldihydrolipoyl]-L-lysyl-[protein] + CO2 [RHEA:12188]

Sub-pathway: succinate from succinyl-CoA (ligase route)
Step 1 of 1: succinate--CoA ligase (ADP-forming) (EC 6.2.1.5); succinate--CoA ligase (GDP-forming) (EC 6.2.1.4). Genes: sucD (HDA33_001496, A0A7W9JJA9), sucC (HDA33_001497, A0A7W9JJL1)
  succinate + ATP + CoA = succinyl-CoA + ADP + phosphate [RHEA:17661]
  GTP + succinate + CoA = succinyl-CoA + GDP + phosphate [RHEA:22120]

Sub-pathway: fumarate from succinate (eukaryal route)
Step 1 of 1: succinate dehydrogenase (EC 1.3.5.1). Genes: HDA33_001441 (A0A7W9JKE2)
  a quinone + succinate = fumarate + a quinol [RHEA:40523]

Sub-pathway: (S)-malate from fumarate
Step 1 of 1: fumarate hydratase (EC 4.2.1.2). Genes: fumC (HDA33_001407, A0A7W9JJF3)
  (S)-malate = fumarate + H2O [RHEA:12460]

Sub-pathway: oxaloacetate from (S)-malate (quinone route)
Step 1 of 1: malate dehydrogenase (quinone) (EC 1.1.5.4). Genes: mqo (HDA33_001013, A0A7W9JIR9)
  (S)-malate + a quinone = a quinol + oxaloacetate [RHEA:46012]

Sub-pathway: isocitrate from oxaloacetate
Step 1 of 2: citrate synthase (unknown stereospecificity) (EC 2.3.3.16); citrate (Si)-synthase (EC 2.3.3.1). Genes: HDA33_000443 (A0A4Y8ZJD8), HDA33_000329 (A0A4Y8ZLL7)
  oxaloacetate + acetyl-CoA + H2O = citrate + CoA + H(+) [RHEA:16845]
Step 2 of 2: aconitate hydratase (EC 4.2.1.3). Genes: HDA33_000561 (A0A4Y8ZJF4)
  citrate = D-threo-isocitrate [RHEA:10336]

Pathway: tricarboxylic acid cycle (carbohydrate metabolism) in Micrococcus endophyticus.
